(S)-3-hydroxy-3-methylglutaryl-CoA degradation in Paracoccidioides brasiliensis

Class: Metabolic intermediate metabolism. Proteins placed by automatic annotation (unreviewed entries).

Sub-pathway: acetoacetate from (S)-3-hydroxy-3-methylglutaryl-CoA
Step 1 of 1: hydroxymethylglutaryl-CoA lyase (EC 4.1.3.4). Genes: PADG_07031 (C1GIE5)
  (3S)-3-hydroxy-3-methylglutaryl-CoA = acetoacetate + acetyl-CoA [RHEA:24404]
